Fatty acid biosynthesis in Zymomonas mobilis subsp. mobilis ZM4 = ATCC 31821

Class: Lipid metabolism. Proteins placed by automatic annotation (unreviewed entries).

Member: enoyl-[acyl-carrier-protein] reductase (NADH) (EC 1.3.1.9). Genes: ZMO1692 (Q5NLU4)
  a 2,3-saturated acyl-[ACP] + NAD(+) = a (2E)-enoyl-[ACP] + NADH + H(+) [RHEA:10240]
Member: beta-ketoacyl-[acyl-carrier-protein] synthase III (EC 2.3.1.180). Genes: fabH (ZMO1899, Q5NL87)
  malonyl-[ACP] + acetyl-CoA + H(+) = 3-oxobutanoyl-[ACP] + CO2 + CoA [RHEA:12080]
Member: 3-oxoacyl-[acyl-carrier-protein] reductase (EC 1.1.1.100). Genes: ZMO1222 (Q5NN64)
  a (3R)-hydroxyacyl-[ACP] + NADP(+) = a 3-oxoacyl-[ACP] + NADPH + H(+) [RHEA:17397]
Member: beta-ketoacyl-[acyl-carrier-protein] synthase I (EC 2.3.1.41); beta-ketoacyl-[acyl-carrier-protein] synthase II (EC 2.3.1.179). Genes: ZMO1278 (Q5NN08)
  a fatty acyl-[ACP] + malonyl-[ACP] + H(+) = a 3-oxoacyl-[ACP] + holo-[ACP] + CO2 [RHEA:22836]
  (9Z)-hexadecenoyl-[ACP] + malonyl-[ACP] + H(+) = 3-oxo-(11Z)-octadecenoyl-[ACP] + holo-[ACP] + CO2 [RHEA:55040]
Other members. Genes: ZMO0736 (Q5NPK0)
